A KEGG organism pathway
Organism: Oceanithermus profundus (Prokaryotes > Bacteria > Deinococcota > Oceanithermus)
Genes are placed on KEGG's reference pathway by orthology. The organism may not use every step.

Reaction sequence 1 (genes listed for only part of it):
1) Palmitoyl-CoA => trans-Hexadec-2-enoyl-CoA. Palmitoyl-CoA + FAD <=> trans-Hexadec-2-enoyl-CoA + FADH2 (R01279, EC 1.3.8.7). Catalysed by acyl-CoA dehydrogenase: Ocepr_1721.
2) trans-Hexadec-2-enoyl-CoA <=> (S)-3-Hydroxyhexadecanoyl-CoA. Reaction R04738. No gene is listed for this step.
3) (S)-3-Hydroxyhexadecanoyl-CoA <=> 3-Oxopalmitoyl-CoA. (S)-3-Hydroxyhexadecanoyl-CoA + NAD+ <=> 3-Oxopalmitoyl-CoA + NADH + H+ (R04737, EC 1.1.1.35). Catalysed by 3-hydroxyacyl-CoA dehydrogenase: Ocepr_0933.
4) 3-Oxopalmitoyl-CoA <=> Tetradecanoyl-CoA + Acetyl-CoA. Tetradecanoyl-CoA + Acetyl-CoA <=> CoA + 3-Oxopalmitoyl-CoA (R03991, EC 2.3.1.16). Catalysed by acetyl-CoA acyltransferase: Ocepr_0934.
5) Tetradecanoyl-CoA => trans-Tetradec-2-enoyl-CoA. Tetradecanoyl-CoA + FAD <=> trans-Tetradec-2-enoyl-CoA + FADH2 (R03990, EC 1.3.8.7). Catalysed by acyl-CoA dehydrogenase: Ocepr_1721.
6) trans-Tetradec-2-enoyl-CoA <=> (S)-3-Hydroxytetradecanoyl-CoA. Reaction R04740. No gene is listed for this step.
7) (S)-3-Hydroxytetradecanoyl-CoA <=> 3-Oxotetradecanoyl-CoA. (S)-3-Hydroxytetradecanoyl-CoA + NAD+ <=> 3-Oxotetradecanoyl-CoA + NADH (R04739, EC 1.1.1.35). Catalysed by 3-hydroxyacyl-CoA dehydrogenase: Ocepr_0933.
8) 3-Oxotetradecanoyl-CoA <=> Lauroyl-CoA + Acetyl-CoA. Lauroyl-CoA + Acetyl-CoA <=> CoA + 3-Oxotetradecanoyl-CoA (R03858, EC 2.3.1.16). Catalysed by acetyl-CoA acyltransferase: Ocepr_0934.
9) Lauroyl-CoA => 2-trans-Dodecenoyl-CoA. Lauroyl-CoA + FAD <=> 2-trans-Dodecenoyl-CoA + FADH2 (R03857, EC 1.3.8.7). Catalysed by acyl-CoA dehydrogenase: Ocepr_1721.
10) 2-trans-Dodecenoyl-CoA <=> (S)-3-Hydroxydodecanoyl-CoA. Reaction R04170. No gene is listed for this step.
11) (S)-3-Hydroxydodecanoyl-CoA <=> 3-Oxododecanoyl-CoA. (S)-3-Hydroxydodecanoyl-CoA + NAD+ <=> 3-Oxododecanoyl-CoA + NADH + H+ (R04741, EC 1.1.1.35). Catalysed by 3-hydroxyacyl-CoA dehydrogenase: Ocepr_0933.
12) 3-Oxododecanoyl-CoA <=> Decanoyl-CoA + Acetyl-CoA. Decanoyl-CoA + Acetyl-CoA <=> CoA + 3-Oxododecanoyl-CoA (R04742, EC 2.3.1.16). Catalysed by acetyl-CoA acyltransferase: Ocepr_0934.
13) Decanoyl-CoA => trans-Dec-2-enoyl-CoA. Decanoyl-CoA + FAD <=> trans-Dec-2-enoyl-CoA + FADH2 (R04754, EC 1.3.8.7). Catalysed by acyl-CoA dehydrogenase: Ocepr_1721.
14) trans-Dec-2-enoyl-CoA <=> (S)-Hydroxydecanoyl-CoA. Reaction R04744. No gene is listed for this step.
15) (S)-Hydroxydecanoyl-CoA <=> 3-Oxodecanoyl-CoA. (S)-Hydroxydecanoyl-CoA + NAD+ <=> 3-Oxodecanoyl-CoA + NADH + H+ (R04743, EC 1.1.1.35). Catalysed by 3-hydroxyacyl-CoA dehydrogenase: Ocepr_0933.
16) 3-Oxodecanoyl-CoA <=> Octanoyl-CoA + Acetyl-CoA. Octanoyl-CoA + Acetyl-CoA <=> CoA + 3-Oxodecanoyl-CoA (R03778, EC 2.3.1.16). Catalysed by acetyl-CoA acyltransferase: Ocepr_0934.
17) Octanoyl-CoA => trans-Oct-2-enoyl-CoA. Octanoyl-CoA + FAD <=> trans-Oct-2-enoyl-CoA + FADH2 (R03777, EC 1.3.8.7). Catalysed by acyl-CoA dehydrogenase: Ocepr_1721.
18) trans-Oct-2-enoyl-CoA <=> (S)-3-Hydroxyoctanoyl-CoA. Reaction R04746. No gene is listed for this step.
19) (S)-3-Hydroxyoctanoyl-CoA <=> 3-Oxooctanoyl-CoA. (S)-3-Hydroxyoctanoyl-CoA + NAD+ <=> 3-Oxooctanoyl-CoA + NADH + H+ (R04745, EC 1.1.1.35). Catalysed by 3-hydroxyacyl-CoA dehydrogenase: Ocepr_0933.
20) 3-Oxooctanoyl-CoA <=> Hexanoyl-CoA + Acetyl-CoA. Hexanoyl-CoA + Acetyl-CoA <=> CoA + 3-Oxooctanoyl-CoA (R04747, EC 2.3.1.16). Catalysed by acetyl-CoA acyltransferase: Ocepr_0934.
21) Hexanoyl-CoA => trans-Hex-2-enoyl-CoA. Hexanoyl-CoA + FAD <=> trans-Hex-2-enoyl-CoA + FADH2 (R04751, EC 1.3.8.7). Catalysed by acyl-CoA dehydrogenase: Ocepr_1721.
22) trans-Hex-2-enoyl-CoA <=> (S)-Hydroxyhexanoyl-CoA. Reaction R04749. No gene is listed for this step.
23) (S)-Hydroxyhexanoyl-CoA <=> 3-Oxohexanoyl-CoA. (S)-Hydroxyhexanoyl-CoA + NAD+ <=> 3-Oxohexanoyl-CoA + NADH + H+ (R04748, EC 1.1.1.35). Catalysed by 3-hydroxyacyl-CoA dehydrogenase: Ocepr_0933.
24) 3-Oxohexanoyl-CoA <=> Butanoyl-CoA + Acetyl-CoA. Acetyl-CoA + Butanoyl-CoA <=> CoA + 3-Oxohexanoyl-CoA (R01177, EC 2.3.1.16, 2.3.1.9). Catalysed by acetyl-CoA C-acetyltransferase: Ocepr_0905; acetyl-CoA acyltransferase: Ocepr_0934.
25) Butanoyl-CoA => Crotonoyl-CoA. Butanoyl-CoA + FAD <=> FADH2 + Crotonoyl-CoA (R01175, EC 1.3.8.7). Catalysed by acyl-CoA dehydrogenase: Ocepr_1721.
26) Crotonoyl-CoA <=> (S)-3-Hydroxybutanoyl-CoA. Reaction R03026. No gene is listed for this step.
27) (S)-3-Hydroxybutanoyl-CoA <=> Acetoacetyl-CoA. (S)-3-Hydroxybutanoyl-CoA + NAD+ <=> Acetoacetyl-CoA + NADH + H+ (R01975, EC 1.1.1.35). Catalysed by 3-hydroxyacyl-CoA dehydrogenase: Ocepr_0933.
28) Acetoacetyl-CoA <=> Acetyl-CoA. 2 Acetyl-CoA <=> CoA + Acetoacetyl-CoA (R00238, EC 2.3.1.16, 2.3.1.9). Catalysed by acetyl-CoA C-acetyltransferase: Ocepr_0905; acetyl-CoA acyltransferase: Ocepr_0934.

Further reactions:
* Hexadecanoic acid <=> Palmitoyl-CoA. ATP + Hexadecanoic acid + CoA <=> AMP + Palmitoyl-CoA + Diphosphate (R01280, EC 6.2.1.3). Catalysed by long-chain-fatty-acid---CoA ligase: Ocepr_0931, Ocepr_0932, Ocepr_1215, Ocepr_2193.
* Glutaryl-CoA => Crotonoyl-CoA. Glutaryl-CoA + FAD <=> FADH2 + Crotonoyl-CoA + CO2 (R02487, EC 1.3.8.6). Catalysed by glutaryl-CoA dehydrogenase: Ocepr_0707.

This pathway is Fatty acid degradation - Oceanithermus profundus.
KEGG pathway opr00071
Class: Metabolism > Lipid metabolism

Modules complete in this genome:
* beta-Oxidation, acyl-CoA synthesis (M00086)
